MapMan bin: DNA damage response > nonhomologous end-joining (NHEJ) repair > LIG4-XRCC4 ligase complex
Species: Avicennia marina
Database: MapMan bin assignment (PLAZA 5.0)
Identifier: 14.4.3
Parent bin: DNA damage response > nonhomologous end-joining (NHEJ) repair
Child terms with annotated genes: DNA damage response > nonhomologous end-joining (NHEJ) repair > LIG4-XRCC4 ligase complex > DNA ligase component LIG4 (1); DNA damage response > nonhomologous end-joining (NHEJ) repair > LIG4-XRCC4 ligase complex > component XRCC4 (1)

DNA damage response > nonhomologous end-joining (NHEJ) repair > LIG4-XRCC4 ligase complex > DNA ligase component LIG4 (1):
MSTRG.5939

DNA damage response > nonhomologous end-joining (NHEJ) repair > LIG4-XRCC4 ligase complex > component XRCC4 (1):
- MSTRG.4101
